# Basal transcription factors - Anguilla anguilla (European eel)
KEGG pathway aang03022
Organism: Anguilla anguilla (European eel) (Eukaryotes > Animals > Fishes > other Teleostei)
Derived from the reference map by orthology, which does not show that the pathway is active here.
Class: Genetic Information Processing > Transcription

## Genes
cdk7 (118237474): cyclin-dependent kinase 7 [K02202; EC 2.7.11.22, 2.7.11.23]
tbp (118217962): transcription initiation factor TFIID TATA-box-binding protein [K03120]
118221117: transcription initiation factor TFIID TATA-box-binding protein [K03120]
tbpl2 (118221463): transcription initiation factor TFIID TATA-box-binding protein [K03120]
tbpl1 (118229894): transcription initiation factor TFIID TATA-box-binding protein [K03120]
gtf2a1l (118218172): transcription initiation factor TFIIA large subunit [K03122]
gtf2a1 (118230481): transcription initiation factor TFIIA large subunit [K03122]
gtf2a2 (118228003): transcription initiation factor TFIIA small subunit [K03123]
gtf2b (118229015): transcription initiation factor TFIIB [K03124]
taf1 (118236006): transcription initiation factor TFIID subunit 1 isoform X1 [K03125; EC 2.3.1.48, 2.7.11.1]
taf12 (118212271): transcription initiation factor TFIID subunit 12 [K03126]
taf13 (118235909): transcription initiation factor TFIID subunit 13 [K03127]
taf2 (118235136): transcription initiation factor TFIID subunit 2 isoform X1 [K03128]
118207713: transcription initiation factor TFIID subunit 4-like isoform X1 [K03129]
118211668: transcription initiation factor TFIID subunit 4-like isoform X1 [K03129]
118215466: transcription initiation factor TFIID subunit 4-like isoform X1 [K03129]
118226405: transcription initiation factor TFIID subunit 4-like [K03129]
118228436: transcription initiation factor TFIID subunit 4-like isoform X1 [K03129]
taf5 (118217366): transcription initiation factor TFIID subunit 5 [K03130]
taf5l (118220969): TAF5-like RNA polymerase II p300/CBP-associated factor-associated factor 65 kDa subunit 5L isoform X1 [K03130]
118222147: transcription initiation factor TFIID subunit 6-like [K03131]
taf6l (118222148): LOW QUALITY PROTEIN: TAF6-like RNA polymerase II p300/CBP-associated factor-associated factor 65 kDa subunit 6L [K03131]
taf6 (118235207): transcription initiation factor TFIID subunit 6 [K03131]
taf7 (118223103): transcription initiation factor TFIID subunit 7 [K03132]
taf10 (118207339): transcription initiation factor TFIID subunit 10 [K03134]
taf11 (118210942): transcription initiation factor TFIID subunit 11 [K03135]
gtf2e1 (118223908): transcription initiation factor TFIIE subunit alpha [K03136]
gtf2e2 (118227358): transcription initiation factor TFIIE subunit beta [K03137]
gtf2f1 (118217409): transcription initiation factor TFIIF subunit alpha [K03138]
118223012: transcription initiation factor TFIIF subunit beta [K03139; EC 5.6.2.-]
gtf2h1 (118227041): transcription initiation factor TFIIH subunit 1 [K03141]
gtf2h2 (118206465): transcription initiation factor TFIIH subunit 2 [K03142]
gtf2h3 (118206646): transcription initiation factor TFIIH subunit 3 [K03143]
gtf2h4 (118233323): transcription initiation factor TFIIH subunit 4 [K03144]
ccnh (118206292): cyclin-H [K06634]
mnat1 (118207844): CDK-activating kinase assembly factor MAT1 [K10842]
ercc3 (118222661): DNA excision repair protein ERCC-3 [K10843; EC 5.6.2.4]
ercc2 (118208891): DNA excision repair protein ERCC-2 [K10844; EC 5.6.2.3]
gtf2h5 (118230497): TFIIH basal transcription factor complex TTD-A subunit [K10845]
taf9 (118235158): transcription initiation factor TFIID subunit 9 [K14535]
taf8 (118207620): transcription initiation factor TFIID subunit 8 [K14649]
taf3 (118232358): transcription initiation factor TFIID subunit 3 [K14650]
